# Glyoxylate and dicarboxylate metabolism - Nonomuraea gerenzanensis
KEGG pathway ngn00630
Organism: Nonomuraea gerenzanensis (Prokaryotes > Bacteria > Actinomycetota > Nonomuraea)
The steps and any description are KEGG's general ones. This genome's genes are matched to them by orthology.
Class: Metabolism > Carbohydrate metabolism

## Glyoxylate cycle (module M00012, complete in this genome)
1) Acetyl-CoA + Oxaloacetate <=> Citrate. Citrate + CoA <=> Acetyl-CoA + H2O + Oxaloacetate (R00351, EC 2.3.3.1, 2.3.3.5). Catalysed by citrate synthase: LCN96_40140, LCN96_04305, LCN96_05500, LCN96_32195.
2) Citrate <=> cis-Aconitate. Citrate <=> cis-Aconitate + H2O (R01325, EC 4.2.1.3). Catalysed by aconitate hydratase: acnA (LCN96_41360).
3) cis-Aconitate <=> Isocitrate. Isocitrate <=> cis-Aconitate + H2O (R01900, EC 4.2.1.3). Catalysed by aconitate hydratase: acnA.
4) Isocitrate => Glyoxylate. Isocitrate <=> Succinate + Glyoxylate (R00479, EC 4.1.3.1). Catalysed by isocitrate/methylisocitrate lyase: aceA (LCN96_20785).
5) Acetyl-CoA + Glyoxylate <=> (S)-Malate. (S)-Malate + CoA <=> Acetyl-CoA + H2O + Glyoxylate (R00472, EC 2.3.3.9). Catalysed by malate synthase: aceB (LCN96_11925).
6) (S)-Malate <=> Oxaloacetate. (S)-Malate + NAD+ <=> Oxaloacetate + NADH + H+ (R00342, EC 1.1.1.37). Catalysed by malate dehydrogenase: LCN96_05535.

## Propanoyl-CoA metabolism, propanoyl-CoA => succinyl-CoA (module M00741, complete in this genome)
1) Propanoyl-CoA => (S)-Methylmalonyl-CoA. ATP + Propanoyl-CoA + HCO3- <=> ADP + Orthophosphate + (S)-Methylmalonyl-CoA (R01859, EC 6.4.1.3). Catalysed by propionyl-CoA carboxylase beta subunit: LCN96_27240; acetyl-CoA/propionyl-CoA/long-chain acyl-CoA carboxylase, biotin carboxylase, biotin carboxyl carrier protein: LCN96_06005, LCN96_27250; propionyl-CoA/long-chain acyl-CoA carboxylase carboxyl transferase subunit: LCN96_06230; acyl-CoA carboxylase epsilon subunit: LCN96_06225.
2) (S)-Methylmalonyl-CoA => (R)-Methylmalonyl-CoA. (R)-Methylmalonyl-CoA <=> (S)-Methylmalonyl-CoA (R02765, EC 5.1.99.1). Catalysed by methylmalonyl-CoA/ethylmalonyl-CoA epimerase: LCN96_44050, mce (LCN96_09095).
3) (R)-Methylmalonyl-CoA <=> Succinyl-CoA (R00833, EC 5.4.99.2). Catalysed by methylmalonyl-CoA mutase: LCN96_19740, scpA (LCN96_19745).

## Photorespiration (module M00532, partly present)
1) D-Ribulose 1,5-bisphosphate => 2-Phosphoglycolate + 3-Phospho-D-glycerate. Reaction R03140. No gene is listed for this step.
2) 2-Phosphoglycolate => Glycolate. 2-Phosphoglycolate + H2O <=> Glycolate + Orthophosphate (R01334, EC 3.1.3.18). Catalysed by phosphoglycolate phosphatase: LCN96_52495.
3) Glycolate + Oxygen <=> Glyoxylate + Hydrogen peroxide (R00475, EC 1.1.3.15). Catalysed by glycolate dehydrogenase FAD-linked subunit: LCN96_39850, LCN96_11920; glycolate dehydrogenase FAD-binding subunit: LCN96_11915; glycolate dehydrogenase iron-sulfur subunit: LCN96_11910.
4) Hydrogen peroxide => Oxygen. 2 Hydrogen peroxide <=> Oxygen + 2 H2O (R00009, EC 1.11.1.6). Catalysed by catalase: LCN96_42015, LCN96_47185.
5) From the product of step 3: Glyoxylate + L-Glutamate => 2-Oxoglutarate + Glycine. Glycine + 2-Oxoglutarate <=> Glyoxylate + L-Glutamate (R00372, EC 2.6.1.44). Catalysed by alanine-glyoxylate transaminase / serine-glyoxylate transaminase / serine-pyruvate transaminase: LCN96_14135.
- Alternative to step 5: Glyoxylate => Glycine. L-Alanine + Glyoxylate <=> Pyruvate + Glycine (R00369, EC 2.6.1.44). Catalysed by alanine-glyoxylate transaminase / serine-glyoxylate transaminase / serine-pyruvate transaminase: LCN96_14135.
6) Glycine => L-Serine. 5,10-Methylenetetrahydrofolate + Glycine + H2O <=> Tetrahydrofolate + L-Serine (R00945, EC 2.1.2.1). Catalysed by glycine hydroxymethyltransferase: LCN96_40935, LCN96_08935, LCN96_17230.
7) L-Serine + Glyoxylate <=> Hydroxypyruvate + Glycine (R00588, EC 2.6.1.45). Catalysed by alanine-glyoxylate transaminase / serine-glyoxylate transaminase / serine-pyruvate transaminase: LCN96_14135.
8) Hydroxypyruvate => D-Glycerate. Reaction R01388 or R01392. No gene is listed for this step.
9) D-Glycerate => 3-Phospho-D-glycerate. Reaction R01514. No gene is listed for this step.
10) From the product of step 7: Glycine => Ammonia. Glycine + Tetrahydrofolate + NAD+ <=> 5,10-Methylenetetrahydrofolate + Ammonia + CO2 + NADH + H+ (R01221, EC 1.4.1.27). Catalysed by glycine cleavage system P protein (glycine dehydrogenase): gcvP (LCN96_22835); dihydrolipoyl dehydrogenase: lpdA (LCN96_52985), lpdA (LCN96_15665), lpdA (LCN96_17420); glycine cleavage system T protein (aminomethyltransferase): gcvT (LCN96_09420); glycine cleavage system H protein: gcvH (LCN96_09415).

## Further reactions
- Acetyl-CoA => Acetoacetyl-CoA. 2 Acetyl-CoA <=> CoA + Acetoacetyl-CoA (R00238, EC 2.3.1.9). Catalysed by acetyl-CoA C-acetyltransferase: LCN96_45020, LCN96_48485, LCN96_48715, LCN96_50335, LCN96_04410, LCN96_07200, LCN96_09100, LCN96_11000, LCN96_28095.
- (2S)-Ethylmalonyl-CoA <=> (2R)-Ethylmalonyl-CoA (R09979, EC 5.1.99.1). Catalysed by methylmalonyl-CoA/ethylmalonyl-CoA epimerase: LCN96_44050, mce.
- Glyoxylate => 2-Hydroxy-3-oxopropanoate. 2 Glyoxylate <=> 2-Hydroxy-3-oxopropanoate + CO2 (R00013, EC 4.1.1.47). Catalysed by tartronate-semialdehyde synthase: gcl (LCN96_12570).
- Formate <=> CO2. Formate + NAD+ <=> H+ + CO2 + NADH (R00519, EC 1.17.1.9). Catalysed by formate dehydrogenase major subunit: LCN96_36530, fdnG (LCN96_13935), fdhF (LCN96_33105); formate dehydrogenase iron-sulfur subunit: LCN96_36535, LCN96_13945; formate dehydrogenase subunit gamma: LCN96_31520; formate dehydrogenase beta subunit: LCN96_33100.
- Formyl-CoA => Oxalyl-CoA + Formate. Formyl-CoA + Oxalate <=> Formate + Oxalyl-CoA (R07290, EC 2.8.3.16). Catalysed by formyl-CoA transferase: frc (LCN96_12510).
- 2-Oxoglutarate + Glyoxylate => 2-Hydroxy-3-oxoadipate. 2-Hydroxy-3-oxoadipate + CO2 <=> 2-Oxoglutarate + Glyoxylate (R00474, EC 2.2.1.5). Catalysed by multifunctional 2-oxoglutarate metabolism enzyme: LCN96_48675.
- Glycolate => Glyoxylate. Glycolate + Acceptor <=> Glyoxylate + Reduced acceptor (R00476, EC 1.1.99.14). Catalysed by glycolate dehydrogenase FAD-linked subunit: LCN96_39850, LCN96_11920; glycolate dehydrogenase FAD-binding subunit: LCN96_11915; glycolate dehydrogenase iron-sulfur subunit: LCN96_11910.
- L-Glutamate => L-Glutamine. ATP + L-Glutamate + Ammonia <=> ADP + Orthophosphate + L-Glutamine (R00253, EC 6.3.1.2). Catalysed by glutamine synthetase: LCN96_40300, LCN96_09440, LCN96_16560, glnA (LCN96_17335), LCN96_18610, LCN96_29895.
- Hydroxypyruvate <=> 2-Hydroxy-3-oxopropanoate (R01394, EC 5.3.1.22). Catalysed by hydroxypyruvate isomerase: LCN96_48250, LCN96_12560.
- D-Glycerate <=> 2-Hydroxy-3-oxopropanoate. D-Glycerate + NAD+ <=> 2-Hydroxy-3-oxopropanoate + NADH + H+ (R01745, EC 1.1.1.60). Catalysed by 2-hydroxy-3-oxopropionate reductase: LCN96_37760, LCN96_48245, LCN96_12565.
- D-Glycerate <=> 2-Hydroxy-3-oxopropanoate. D-Glycerate + NADP+ <=> 2-Hydroxy-3-oxopropanoate + NADPH + H+ (R01747, EC 1.1.1.60). Catalysed by 2-hydroxy-3-oxopropionate reductase: LCN96_37760, LCN96_48245, LCN96_12565.
- D-Glycerate => 2-Phospho-D-glycerate. D-Glycerate + ATP <=> 2-Phospho-D-glycerate + ADP (R08572, EC 2.7.1.165). Catalysed by glycerate 2-kinase: LCN96_17960.
- Acetate => Acetyl-CoA. ATP + Acetate + CoA <=> AMP + Diphosphate + Acetyl-CoA (R00235, EC 6.2.1.1). Catalysed by acetyl-CoA synthetase: acs (LCN96_01835), LCN96_10410, LCN96_13465.
- 4-Hydroxy-2-oxoglutarate <=> Pyruvate + Glyoxylate (R00470, EC 4.1.3.42). Catalysed by 2-dehydro-3-deoxyphosphogluconate aldolase / (4S)-4-hydroxy-2-oxoglutarate aldolase: eda (LCN96_20590), LCN96_26250, LCN96_32000.
- N-Formylderivatives => Formate. Formamide + H2O <=> Formate + Ammonia (R00524, EC 3.5.1.49). Catalysed by formamidase: LCN96_05805, LCN96_13250.
- N-Formylderivatives => Formate. 10-Formyltetrahydrofolate + H2O <=> Formate + Tetrahydrofolate (R00944, EC 3.5.1.10). Catalysed by formyltetrahydrofolate deformylase: purU (LCN96_43915).
- meso-Tartaric acid <=> 2-Hydroxy-3-oxosuccinate. meso-Tartaric acid + NAD+ <=> 2-Hydroxy-3-oxosuccinate + NADH + H+ (R02545, EC 1.1.1.93). Catalysed by tartrate dehydrogenase/decarboxylase / D-malate dehydrogenase: LCN96_26095.
- (R,R)-Tartaric acid <=> 2-Hydroxy-3-oxosuccinate. (R,R)-Tartaric acid + NAD+ <=> 2-Hydroxy-3-oxosuccinate + NADH + H+ (R06180, EC 1.1.1.93). Catalysed by tartrate dehydrogenase/decarboxylase / D-malate dehydrogenase: LCN96_26095.

## Compounds on the reference map, across all species
Oxygen; CO2; Ammonia; Pyruvate; Acetyl-CoA; L-Glutamate; 2-Oxoglutarate; Hydrogen peroxide; Acetate; Oxaloacetate; Glycine; Succinate; Glyoxylate; Formate; L-Glutamine; L-Serine; Succinyl-CoA; Propanoyl-CoA; Glycerone phosphate; Butanoyl-CoA; (S)-Malate; Citrate; Glycolate; Hydroxypyruvate; 3-Phospho-D-glycerate; Oxalate; D-Glycerate; Glycolaldehyde; Isocitrate; Oxalyl-CoA; Acetoacetyl-CoA; cis-Aconitate; meso-Tartaric acid; 2-Phospho-D-glycerate; (S)-Methylmalonyl-CoA; Formyl-CoA; Crotonoyl-CoA; Pentanoyl-CoA; (R,R)-Tartaric acid; Dihydroxyfumarate; 2-Phosphoglycolate; 4-Hydroxy-2-oxoglutarate; 2-Hydroxy-3-oxopropanoate; D-Ribulose 1,5-bisphosphate; (R)-Methylmalonyl-CoA; Ethylene glycol; Mesaconate; 3-Ethylmalate; 3-Oxalomalate; 3-Propylmalate; Formyl phosphate; 2-Hydroxy-3-oxoadipate; 2-Hydroxy-3-oxosuccinate; trans-2,3-Epoxysuccinate; (R)-3-Hydroxybutanoyl-CoA; L-threo-3-Methylaspartate; L-Malyl-CoA; L-erythro-3-Methylmalyl-CoA; 2-Methylfumaryl-CoA; N-Formylderivatives; (2S)-Ethylmalonyl-CoA; (2S)-Methylsuccinyl-CoA; (2R)-Ethylmalonyl-CoA; D-Ribulose 1-phosphate

## Modules complete in this genome
- Glyoxylate cycle (M00012)
- Propanoyl-CoA metabolism, propanoyl-CoA => succinyl-CoA (M00741)
- Glycine cleavage system (M00621)

## Related pathways
- Glycolysis / Gluconeogenesis; Citrate cycle (TCA cycle); Pentose phosphate pathway; Ascorbate and aldarate metabolism; Fatty acid degradation; Purine metabolism; Alanine, aspartate and glutamate metabolism; Glycine, serine and threonine metabolism; Pyruvate metabolism; Carbon fixation by Calvin cycle; Vitamin B6 metabolism; Nitrogen metabolism
